Cysteine Metabolism in Cellulomonas flavigena DSM 20109
Subsystem of EMBL GEMs Cellulomonas flavigena DSM 20109, a genome-scale metabolic model of Cellulomonas flavigena DSM 20109. It holds 10 reactions and 15 genes.
The model file names no subsystems; reactions are grouped by the subsystem or pathway that their identifiers have in BiGG, VMH, KEGG or MetaCyc, so a group may be only a fragment of its pathway.

- Cys-Gly + H2O -> L-Cysteine + Glycine in the cytosol. Alanyl aminopeptidase (cys-gly) (EC 3.4.13.18), encoded by WP_013116603.1 or WP_013117327.1.
- 2-Oxoglutarate + L-Cysteine <-> L-Glutamate + Mercaptopyruvate in the cytosol. Cysteine transaminase (EC 2.6.1.3), encoded by WP_043599856.1.
- ATP + GTP + H2O + Sulfate -> Adenosine 5'-phosphosulfate + GDP + Phosphate + Diphosphate in the cytosol. Sulfate adenyltransferase (EC 2.7.7.4), encoded by WP_013117880.1 or (WP_013116966.1 and WP_013116967.1).
- Adenosine 5'-phosphosulfate + ATP -> ADP + H+ + 3'-Phosphoadenylyl sulfate in the cytosol. Adenylyl-sulfate kinase (EC 2.7.1.25), encoded by WP_013116140.1 or WP_013118807.1 or (WP_013116966.1 and WP_013116967.1).
- 3'-Phosphoadenylyl sulfate + Reduced thioredoxin -> 2 H+ + Adenosine 3',5'-bisphosphate + Sulfite + Oxidized thioredoxin in the cytosol. Phosphoadenylyl-sulfate reductase (thioredoxin) (EC 1.8.4.8), encoded by WP_013116968.1 or WP_013118913.1 or WP_085955084.1.
- H2O + Adenosine 3',5'-bisphosphate -> AMP + Phosphate in the cytosol. 3',5'-bisphosphate nucleotidase (EC 3.1.3.7), no gene assigned.
- 5 H+ + 3 NADPH + Sulfite -> 3 H2O + Hydrogen sulfide + 3 NADP+ in the cytosol. Sulfite reductase  NADPH2 (EC 1.8.1.2), no gene assigned.
- O-Acetyl-L-serine + Hydrogen sulfide -> Acetate + L-Cysteine + H+ in the cytosol. Cysteine synthase (EC 2.5.1.65), encoded by WP_013116612.1 or WP_013116622.1.
- Acetyl-CoA + L-Serine <-> O-Acetyl-L-serine + CoA in the cytosol. Serine O-acetyltransferase (EC 2.3.1.30), encoded by WP_013116621.1.
- O-Acetyl-L-serine + Thiosulfate -> Acetate + S-Sulfo-L-cysteine in the cytosol. O-acetyl-L-serine sulfhydrylase (EC 2.5.1.47), encoded by WP_013116297.1.